MapMan bin: Nucleotide metabolism > pyrimidines > phosphotransfers
Species: Manihot esculenta
Database: MapMan bin assignment (MapMan store resource 540)
Identifier: 6.2.3
Parent bin: Nucleotide metabolism > pyrimidines
Child terms with annotated genes: Nucleotide metabolism > pyrimidines > phosphotransfers > uridylate kinase (UMK) (4); Nucleotide metabolism > pyrimidines > phosphotransfers > plastidial UMP kinase (PUMPKIN) (1)

Nucleotide metabolism > pyrimidines > phosphotransfers > uridylate kinase (UMK) (4):
LOC110606700, LOC110615996, LOC110631217, LOC110599986

Nucleotide metabolism > pyrimidines > phosphotransfers > plastidial UMP kinase (PUMPKIN) (1):
LOC110628762
